# Purine metabolism - Luteimonas fraxinea
KEGG pathway lfx00230
Organism: Luteimonas fraxinea (Prokaryotes > Bacteria > other Gammaproteobacteria > Luteimonas)
Projected from a reference pathway through KEGG orthologs, so not all of it need apply to this organism.
Class: Metabolism > Nucleotide metabolism

De novo purine biosynthesis, PRPP + glutamine => IMP (module M00048, complete in this genome):
1. 5-Phospho-alpha-D-ribose 1-diphosphate + L-Glutamine => 5-Phosphoribosylamine. 5-Phosphoribosylamine + Diphosphate + L-Glutamate <=> L-Glutamine + 5-Phospho-alpha-D-ribose 1-diphosphate + H2O (R01072, EC 2.4.2.14). Catalysed by amidophosphoribosyltransferase: purF (LU699_03445).
2. 5-Phosphoribosylamine => 5'-Phosphoribosylglycinamide. ATP + 5-Phosphoribosylamine + Glycine <=> ADP + Orthophosphate + 5'-Phosphoribosylglycinamide (R04144, EC 6.3.4.13). Catalysed by phosphoribosylamine---glycine ligase: purD (LU699_11515).
3. 5'-Phosphoribosylglycinamide => 5'-Phosphoribosyl-N-formylglycinamide. 10-Formyltetrahydrofolate + 5'-Phosphoribosylglycinamide <=> Tetrahydrofolate + 5'-Phosphoribosyl-N-formylglycinamide (R04325, EC 2.1.2.2). Catalysed by phosphoribosylglycinamide formyltransferase 1: purN (LU699_13850). Alternatively: Formate + ATP + 5'-Phosphoribosylglycinamide <=> ADP + Orthophosphate + 5'-Phosphoribosyl-N-formylglycinamide (R06974, EC 6.3.1.21). Catalysed by phosphoribosylglycinamide formyltransferase 2: purT (LU699_07225).
4. 5'-Phosphoribosyl-N-formylglycinamide => 2-(Formamido)-N1-(5'-phosphoribosyl)acetamidine. ATP + 5'-Phosphoribosyl-N-formylglycinamide + L-Glutamine + H2O <=> ADP + Orthophosphate + 2-(Formamido)-N1-(5'-phosphoribosyl)acetamidine + L-Glutamate (R04463, EC 6.3.5.3). Catalysed by phosphoribosylformylglycinamidine synthase: purL (LU699_04980).
5. 2-(Formamido)-N1-(5'-phosphoribosyl)acetamidine => Aminoimidazole ribotide. ATP + 2-(Formamido)-N1-(5'-phosphoribosyl)acetamidine <=> ADP + Orthophosphate + Aminoimidazole ribotide (R04208, EC 6.3.3.1). Catalysed by phosphoribosylformylglycinamidine cyclo-ligase: purM (LU699_13860).
6. Aminoimidazole ribotide => 5-Carboxyamino-1-(5-phospho-D-ribosyl)imidazole. ATP + Aminoimidazole ribotide + HCO3- <=> ADP + Orthophosphate + 5-Carboxyamino-1-(5-phospho-D-ribosyl)imidazole (R07404, EC 6.3.4.18). Catalysed by 5-(carboxyamino)imidazole ribonucleotide synthase: LU699_02525.
7. 5-Carboxyamino-1-(5-phospho-D-ribosyl)imidazole <=> 1-(5-Phospho-D-ribosyl)-5-amino-4-imidazolecarboxylate (R07405, EC 5.4.99.18). Catalysed by 5-(carboxyamino)imidazole ribonucleotide mutase: purE (LU699_02530).
8. 1-(5-Phospho-D-ribosyl)-5-amino-4-imidazolecarboxylate <=> 1-(5'-Phosphoribosyl)-5-amino-4-(N-succinocarboxamide)-imidazole. ATP + 1-(5-Phospho-D-ribosyl)-5-amino-4-imidazolecarboxylate + L-Aspartate <=> ADP + Orthophosphate + 1-(5'-Phosphoribosyl)-5-amino-4-(N-succinocarboxamide)-imidazole (R04591, EC 6.3.2.6). Catalysed by phosphoribosylaminoimidazole-succinocarboxamide synthase: LU699_11755.
9. 1-(5'-Phosphoribosyl)-5-amino-4-(N-succinocarboxamide)-imidazole <=> 1-(5'-Phosphoribosyl)-5-amino-4-imidazolecarboxamide. 1-(5'-Phosphoribosyl)-5-amino-4-(N-succinocarboxamide)-imidazole <=> Fumarate + 1-(5'-Phosphoribosyl)-5-amino-4-imidazolecarboxamide (R04559, EC 4.3.2.2). Catalysed by adenylosuccinate lyase: purB (LU699_00945).
10. 1-(5'-Phosphoribosyl)-5-amino-4-imidazolecarboxamide => 1-(5'-Phosphoribosyl)-5-formamido-4-imidazolecarboxamide. 10-Formyltetrahydrofolate + 1-(5'-Phosphoribosyl)-5-amino-4-imidazolecarboxamide <=> Tetrahydrofolate + 1-(5'-Phosphoribosyl)-5-formamido-4-imidazolecarboxamide (R04560, EC 2.1.2.3). Catalysed by phosphoribosylaminoimidazolecarboxamide formyltransferase / IMP cyclohydrolase: purH (LU699_11530).
11. 1-(5'-Phosphoribosyl)-5-formamido-4-imidazolecarboxamide <=> IMP. IMP + H2O <=> 1-(5'-Phosphoribosyl)-5-formamido-4-imidazolecarboxamide (R01127, EC 3.5.4.10). Catalysed by phosphoribosylaminoimidazolecarboxamide formyltransferase / IMP cyclohydrolase: purH.

Adenine ribonucleotide degradation, AMP => Urate (module M00958, complete in this genome):
1. AMP => IMP. Reaction R00181. No gene is listed for this step.
2. IMP => Inosine. IMP + H2O <=> Inosine + Orthophosphate (R01126, EC 3.1.3.5). Catalysed by 5'-nucleotidase: LU699_00830; 5'/3'-nucleotidase: surE (LU699_01365).
3. From the substrate of step 1: AMP => Adenosine. AMP + H2O <=> Adenosine + Orthophosphate (R00183, EC 3.1.3.5). Catalysed by 5'-nucleotidase: LU699_00830; 5'/3'-nucleotidase: surE.
4. Adenosine => Inosine. Adenosine + H2O <=> Inosine + Ammonia (R01560, EC 3.5.4.4). Catalysed by purine-nucleoside/S-methyl-5'-thioadenosine phosphorylase / adenosine deaminase: pgeF (LU699_12380).
5. Inosine <=> Hypoxanthine. Inosine + Orthophosphate <=> Hypoxanthine + alpha-D-Ribose 1-phosphate (R01863, EC 2.4.2.1). Catalysed by purine-nucleoside/S-methyl-5'-thioadenosine phosphorylase / adenosine deaminase: pgeF.
6. Hypoxanthine => Xanthine. Hypoxanthine + NAD+ + H2O <=> Xanthine + NADH + H+ (R01768, EC 1.17.1.4). Catalysed by xanthine dehydrogenase YagR molybdenum-binding subunit: LU699_01215, LU699_17930; xanthine dehydrogenase YagS FAD-binding subunit: LU699_01210, LU699_17925; xanthine dehydrogenase YagT iron-sulfur-binding subunit: paoA (LU699_01205), LU699_17920.
7. Xanthine => Urate. Xanthine + NAD+ + H2O <=> Urate + NADH + H+ (R02103, EC 1.17.1.4). Catalysed by xanthine dehydrogenase YagR molybdenum-binding subunit: LU699_01215, LU699_17930; xanthine dehydrogenase YagS FAD-binding subunit: LU699_01210, LU699_17925; xanthine dehydrogenase YagT iron-sulfur-binding subunit: paoA, LU699_17920.

Guanine ribonucleotide biosynthesis, IMP => GDP,GTP (module M00050, complete in this genome):
1. IMP => Xanthosine 5'-phosphate. IMP + NAD+ + H2O <=> Xanthosine 5'-phosphate + NADH + H+ (R01130, EC 1.1.1.205). Catalysed by IMP dehydrogenase: guaB (LU699_00175).
2. Xanthosine 5'-phosphate => GMP. ATP + Xanthosine 5'-phosphate + Ammonia <=> AMP + Diphosphate + GMP (R01230, EC 6.3.5.2). Catalysed by GMP synthase (glutamine-hydrolysing): guaA (LU699_00170), LU699_09850. Alternatively: ATP + Xanthosine 5'-phosphate + L-Glutamine + H2O <=> AMP + Diphosphate + GMP + L-Glutamate (R01231, EC 6.3.5.2). Catalysed by GMP synthase (glutamine-hydrolysing): guaA, LU699_09850.
3. GMP <=> GDP. ATP + GMP <=> ADP + GDP (R00332, EC 2.7.4.8). Catalysed by guanylate kinase: gmk (LU699_04525).
4. GDP <=> GTP. ATP + GDP <=> ADP + GTP (R00330, EC 2.7.4.6). Catalysed by nucleoside-diphosphate kinase: ndk (LU699_17345).

Adenine ribonucleotide biosynthesis, IMP => ADP,ATP (module M00049, complete in this genome):
1. IMP => N6-(1,2-Dicarboxyethyl)-AMP. GTP + IMP + L-Aspartate <=> GDP + Orthophosphate + N6-(1,2-Dicarboxyethyl)-AMP (R01135, EC 6.3.4.4). Catalysed by adenylosuccinate synthase: LU699_01270.
2. N6-(1,2-Dicarboxyethyl)-AMP => AMP. N6-(1,2-Dicarboxyethyl)-AMP <=> Fumarate + AMP (R01083, EC 4.3.2.2). Catalysed by adenylosuccinate lyase: purB.
3. AMP <=> ADP. ATP + AMP <=> 2 ADP (R00127, EC 2.7.4.3). Catalysed by adenylate kinase: LU699_10180.
4. ADP <=> ATP. ATP + NDP <=> ADP + Nucleoside triphosphate (R00331, EC 2.7.4.6). Catalysed by nucleoside-diphosphate kinase: ndk.

Deoxyribonucleotide biosynthesis, ADP/GDP/CDP/UDP => dATP/dGTP/dCTP/dUTP (module M00053, complete in this genome):
1. ADP => dADP. dADP + Thioredoxin disulfide + H2O <=> Thioredoxin + ADP (R02017, EC 1.17.4.1). Catalysed by ribonucleoside-diphosphate reductase alpha chain: LU699_05485, LU699_07490; ribonucleoside-diphosphate reductase beta chain: LU699_07495.
2. dADP <=> dATP. ATP + dADP <=> ADP + dATP (R01137, EC 2.7.4.6). Catalysed by nucleoside-diphosphate kinase: ndk.
3. New starting compound: GDP => dGDP. dGDP + Thioredoxin disulfide + H2O <=> GDP + Thioredoxin (R02019, EC 1.17.4.1). Catalysed by ribonucleoside-diphosphate reductase alpha chain: LU699_05485, LU699_07490; ribonucleoside-diphosphate reductase beta chain: LU699_07495.
4. dGDP <=> dGTP. ATP + dGDP <=> ADP + dGTP (R01857, EC 2.7.4.6). Catalysed by nucleoside-diphosphate kinase: ndk.
5. New starting compound: CDP => dCDP. dCDP + Thioredoxin disulfide + H2O <=> Thioredoxin + CDP (R02024, EC 1.17.4.1). Catalysed by ribonucleoside-diphosphate reductase alpha chain: LU699_05485, LU699_07490; ribonucleoside-diphosphate reductase beta chain: LU699_07495.
6. dCDP => dCTP. ATP + dCDP <=> ADP + dCTP (R02326, EC 2.7.4.6). Catalysed by nucleoside-diphosphate kinase: ndk.
7. New starting compound: UDP => dUDP. dUDP + Thioredoxin disulfide + H2O <=> Thioredoxin + UDP (R02018, EC 1.17.4.1). Catalysed by ribonucleoside-diphosphate reductase alpha chain: LU699_05485, LU699_07490; ribonucleoside-diphosphate reductase beta chain: LU699_07495.
8. dUDP => dUTP. ATP + dUDP <=> ADP + dUTP (R02331, EC 2.7.4.6). Catalysed by nucleoside-diphosphate kinase: ndk.

Guanine ribonucleotide degradation, GMP => Urate (module M00959, partly present):
1. GMP => Guanosine. GMP + H2O <=> Guanosine + Orthophosphate (R01227, EC 3.1.3.5). Catalysed by 5'-nucleotidase: LU699_00830; 5'/3'-nucleotidase: surE.
2. Guanosine <=> Guanine. Guanosine + Orthophosphate <=> Guanine + alpha-D-Ribose 1-phosphate (R02147, EC 2.4.2.1). Catalysed by purine-nucleoside/S-methyl-5'-thioadenosine phosphorylase / adenosine deaminase: pgeF.
3. Guanine => Xanthine. Reaction R01676. No gene is listed for this step.
4. Xanthine => Urate. Reaction R02103 (LU699_01215, LU699_17930, LU699_01210, LU699_17925, paoA, LU699_17920), as in step 7 of module M00958.

Further reactions:
- D-Ribose 5-phosphate => 5-Phospho-alpha-D-ribose 1-diphosphate. ATP + D-Ribose 5-phosphate <=> AMP + 5-Phospho-alpha-D-ribose 1-diphosphate (R01049, EC 2.7.6.1). Catalysed by ribose-phosphate pyrophosphokinase: LU699_03875.
- 1-(5'-Phosphoribosyl)-5-amino-4-imidazolecarboxamide <=> 5-Amino-4-imidazolecarboxyamide. 1-(5'-Phosphoribosyl)-5-amino-4-imidazolecarboxamide + Diphosphate <=> 5-Amino-4-imidazolecarboxyamide + 5-Phospho-alpha-D-ribose 1-diphosphate (R04378, EC 2.4.2.7). Catalysed by adenine phosphoribosyltransferase: LU699_05175.
- AMP => Adenine. AMP + H2O <=> Adenine + D-Ribose 5-phosphate (R00182, EC 3.2.2.4). Catalysed by AMP nucleosidase: LU699_10770; pyrimidine/purine-5'-nucleotide nucleosidase: ppnN (LU699_03030).
- Hypoxanthine => IMP. IMP + Diphosphate <=> Hypoxanthine + 5-Phospho-alpha-D-ribose 1-diphosphate (R01132, EC 2.4.2.8). Catalysed by hypoxanthine phosphoribosyltransferase: LU699_00615.
- dAMP <=> dADP. ATP + dAMP <=> ADP + dADP (R01547, EC 2.7.4.3). Catalysed by adenylate kinase: LU699_10180.
- dAMP <=> Deoxyadenosine. dAMP + H2O <=> Deoxyadenosine + Orthophosphate (R02088, EC 3.1.3.5). Catalysed by 5'-nucleotidase: LU699_00830; 5'/3'-nucleotidase: surE.
- AMP <=> Adenine. AMP + Diphosphate <=> Adenine + 5-Phospho-alpha-D-ribose 1-diphosphate (R00190, EC 2.4.2.7). Catalysed by adenine phosphoribosyltransferase: LU699_05175.
- Adenosine <=> AMP. ATP + Adenosine <=> ADP + AMP (R00185, EC 2.7.1.20). Catalysed by adenosine kinase: LU699_05670.
- Adenosine <=> Adenine. Adenosine + Orthophosphate <=> Adenine + alpha-D-Ribose 1-phosphate (R01561, EC 2.4.2.1). Catalysed by purine-nucleoside/S-methyl-5'-thioadenosine phosphorylase / adenosine deaminase: pgeF.
- Xanthine => Xanthosine 5'-phosphate. Xanthosine 5'-phosphate + Diphosphate <=> Xanthine + 5-Phospho-alpha-D-ribose 1-diphosphate (R02142, EC 2.4.2.8). Catalysed by hypoxanthine phosphoribosyltransferase: LU699_00615.
- Xanthosine 5'-phosphate => Xanthosine. Xanthosine 5'-phosphate + H2O <=> Xanthosine + Orthophosphate (R02719, EC 3.1.3.5). Catalysed by 5'-nucleotidase: LU699_00830; 5'/3'-nucleotidase: surE.
- P1,P4-Bis(5'-adenosyl)tetraphosphate => ADP. P1,P4-Bis(5'-adenosyl)tetraphosphate + H2O <=> 2 ADP (R00125, EC 3.6.1.41). Catalysed by bis(5'-nucleosyl)-tetraphosphatase (symmetrical): LU699_04180.
- ATP => AMP. ATP + H2O <=> AMP + Diphosphate (R00087, EC 3.6.1.9). Catalysed by nucleoside triphosphate diphosphatase: mazG (LU699_04270).
- Guanine => GMP. GMP + Diphosphate <=> Guanine + 5-Phospho-alpha-D-ribose 1-diphosphate (R01229, EC 2.4.2.8). Catalysed by hypoxanthine phosphoribosyltransferase: LU699_00615.
- dGTP => dGMP. dGTP + H2O <=> dGMP + Diphosphate (R01855, EC 3.6.1.-). Catalysed by XTP/dITP diphosphohydrolase: rdgB (LU699_04545).
- dGMP <=> Deoxyguanosine. dGMP + H2O <=> Deoxyguanosine + Orthophosphate (R01968, EC 3.1.3.5). Catalysed by 5'-nucleotidase: LU699_00830; 5'/3'-nucleotidase: surE.
- dGMP <=> dGDP. ATP + dGMP <=> ADP + dGDP (R02090, EC 2.7.4.8). Catalysed by guanylate kinase: gmk.
- N6-Succino-2-amino-2'-deoxyadenylate => dZMP. N6-Succino-2-amino-2'-deoxyadenylate <=> dZMP + Fumarate (R12851, EC 4.3.2.2). Catalysed by adenylosuccinate lyase: purB.
- dZMP => dZDP. dZMP + ATP <=> dZDP + ADP (R12852, EC 2.7.4.8). Catalysed by guanylate kinase: gmk.
- dZDP => dZTP. dZDP + ATP <=> dZTP + ADP (R12853, EC 2.7.4.6). Catalysed by nucleoside-diphosphate kinase: ndk.
- GTP => GMP. GTP + H2O <=> GMP + Diphosphate (R00426, EC 3.6.1.9). Catalysed by nucleoside triphosphate diphosphatase: mazG.
- GTP => Guanosine 3'-diphosphate 5'-triphosphate. ATP + GTP <=> AMP + Guanosine 3'-diphosphate 5'-triphosphate (R00429, EC 2.7.6.5). Catalysed by GTP pyrophosphokinase: LU699_04385; GTP diphosphokinase / guanosine-3',5'-bis(diphosphate) 3'-diphosphatase: LU699_04515.
- Guanosine 3'-diphosphate 5'-triphosphate <=> Guanosine 3',5'-bis(diphosphate). Guanosine 3'-diphosphate 5'-triphosphate + H2O <=> Guanosine 3',5'-bis(diphosphate) + Orthophosphate (R03409, EC 3.6.1.11, 3.6.1.40). Catalysed by exopolyphosphatase / guanosine-5'-triphosphate,3'-diphosphate pyrophosphatase: ppx (LU699_01470).
- Guanosine 3',5'-bis(diphosphate) <=> GDP. Guanosine 3',5'-bis(diphosphate) + H2O <=> GDP + Diphosphate (R00336, EC 3.1.7.2). Catalysed by GTP diphosphokinase / guanosine-3',5'-bis(diphosphate) 3'-diphosphatase: LU699_04515.
- IDP <=> ITP. ATP + IDP <=> ADP + ITP (R00722, EC 2.7.4.6). Catalysed by nucleoside-diphosphate kinase: ndk.
- ITP => IMP. ITP + H2O <=> IMP + Diphosphate (R00720, EC 3.6.1.66). Catalysed by XTP/dITP diphosphohydrolase: rdgB; nucleoside triphosphate diphosphatase: mazG.
- ADP-ribose => D-Ribose 5-phosphate. ADP-ribose + H2O <=> AMP + D-Ribose 5-phosphate (R01054, EC 3.6.1.13, 3.6.1.-). Catalysed by ADP-ribose diphosphatase: LU699_04025; ADP compounds hydrolase: nudE (LU699_04280).
- alpha-D-Ribose 1-phosphate <=> D-Ribose 5-phosphate (R01057, EC 5.4.2.2). Catalysed by phosphomannomutase / phosphoglucomutase: LU699_08410, LU699_11975.
- XTP => Xanthosine 5'-phosphate. XTP + H2O <=> Xanthosine 5'-phosphate + Diphosphate (R02720, EC 3.6.1.66). Catalysed by XTP/dITP diphosphohydrolase: rdgB.
- dIDP <=> dITP. ATP + dIDP <=> ADP + dITP (R03530, EC 2.7.4.6). Catalysed by nucleoside-diphosphate kinase: ndk.
- dITP => 2'-Deoxyinosine 5'-phosphate. dITP + H2O <=> 2'-Deoxyinosine 5'-phosphate + Diphosphate (R03531, EC 3.6.1.66). Catalysed by XTP/dITP diphosphohydrolase: rdgB.
- 3'-AMP => Adenosine. 3'-AMP + H2O <=> Adenosine + Orthophosphate (R01562, EC 3.1.3.6). Catalysed by 5'/3'-nucleotidase: surE.
- Guanosine 3'-phosphate => Guanosine. Guanosine 3'-phosphate + H2O <=> Guanosine + Orthophosphate (R02148, EC 3.1.3.6). Catalysed by 5'/3'-nucleotidase: surE.

Other genes on the map:
- LU699_00630: CYTH domain-containing protein

Modules complete in this genome:
- De novo purine biosynthesis, PRPP + glutamine => IMP (M00048)
- Adenine ribonucleotide biosynthesis, IMP => ADP,ATP (M00049)
- Guanine ribonucleotide biosynthesis, IMP => GDP,GTP (M00050)
- Deoxyribonucleotide biosynthesis, ADP/GDP/CDP/UDP => dATP/dGTP/dCTP/dUTP (M00053)
- PRPP biosynthesis, ribose-5P => PRPP (M00005)
- Adenine ribonucleotide degradation, AMP => Urate (M00958)
